Glycerophospholipid metabolism - Escherichia ruysiae
KEGG pathway eruy00564
Organism: Escherichia ruysiae (Prokaryotes > Bacteria > Enterobacteria > Escherichia)
Genes are placed on KEGG's reference pathway by orthology. The organism may not use every step.
Class: Metabolism > Lipid metabolism

## Phosphatidylethanolamine (PE) biosynthesis, PA => PS => PE (module M00093, complete in this genome)
Step 1: Phosphatidate => CDP-diacylglycerol. CTP + Phosphatidate <=> Diphosphate + CDP-diacylglycerol (R01799, EC 2.7.7.41). Catalysed by phosphatidate cytidylyltransferase: cdsA (OSH18_08740).
Step 2: CDP-diacylglycerol => Phosphatidylserine. CDP-diacylglycerol + L-Serine <=> CMP + Phosphatidylserine (R01800, EC 2.7.8.8). Catalysed by CDP-diacylglycerol---serine O-phosphatidyltransferase: pssA (OSH18_18620).
Step 3: Phosphatidylserine => Phosphatidylethanolamine. Phosphatidylserine <=> Phosphatidylethanolamine + CO2 (R02055, EC 4.1.1.65). Catalysed by phosphatidylserine decarboxylase: asd (OSH18_15140).

## Further reactions
- 1,2-Diacyl-sn-glycerol => Phosphatidate. ATP + 1,2-Diacyl-sn-glycerol <=> ADP + Phosphatidate (R02240, EC 2.7.1.107). Catalysed by diacylglycerol kinase (ATP): dgkA (OSH18_14650).
- Phosphatidylcholine => 1-Acyl-sn-glycero-3-phosphocholine. Phosphatidylcholine + H2O <=> 1-Acyl-sn-glycero-3-phosphocholine + Fatty acid (R01315, EC 3.1.1.4). Catalysed by phospholipase A1/A2: pldA (OSH18_12515).
- Phosphatidylcholine => 2-Acyl-sn-glycero-3-phosphocholine. Phosphatidylcholine + H2O <=> 2-Acyl-sn-glycero-3-phosphocholine + Fatty acid (R01316, EC 3.1.1.32). Catalysed by phospholipase A1/A2: pldA.
- sn-Glycero-3-phosphocholine => sn-Glycerol 3-phosphate + Choline. sn-Glycero-3-phosphocholine + H2O <=> Choline + sn-Glycerol 3-phosphate (R01030, EC 3.1.4.46). Catalysed by glycerophosphoryl diester phosphodiesterase: glpQ (OSH18_20120), ugpQ (OSH18_11380).
- sn-Glycerol 3-phosphate <=> Glycerone phosphate. sn-Glycerol 3-phosphate + NAD+ <=> Glycerone phosphate + NADH + H+ (R00842, EC 1.1.1.94). Catalysed by glycerol-3-phosphate dehydrogenase (NAD(P)+): gpsA (OSH18_13670).
- 1-Acyl-sn-glycerol 3-phosphate => Phosphatidate. Phosphatidate + CoA <=> 1-Acyl-sn-glycerol 3-phosphate + Acyl-CoA (R02241, EC 2.3.1.51). Catalysed by 1-acyl-sn-glycerol-3-phosphate acyltransferase: plsC (OSH18_16490).
- sn-Glycerol 3-phosphate <=> Glycerone phosphate. sn-Glycerol 3-phosphate + NADP+ <=> Glycerone phosphate + NADPH + H+ (R00844, EC 1.1.1.94). Catalysed by glycerol-3-phosphate dehydrogenase (NAD(P)+): gpsA.
- sn-Glycerol 3-phosphate <=> Glycerone phosphate. sn-Glycerol 3-phosphate + FAD <=> Glycerone phosphate + FADH2 (R00848, EC 1.1.5.3). Catalysed by glycerol-3-phosphate dehydrogenase: glpA (OSH18_20110), glpD (OSH18_11285); glycerol-3-phosphate dehydrogenase subunit B: glpB (OSH18_20105); glycerol-3-phosphate dehydrogenase subunit C: glpC (OSH18_20100).
- sn-Glycerol 3-phosphate => 1-Acyl-sn-glycerol 3-phosphate. sn-Glycerol 3-phosphate + Acyl-CoA <=> 1-Acyl-sn-glycerol 3-phosphate + CoA (R00851, EC 2.3.1.15). Catalysed by glycerol-3-phosphate O-acyltransferase: plsB (OSH18_14645).
- sn-Glycerol 3-phosphate => 1-Acyl-sn-glycerol 3-phosphate. Acyl phosphate + sn-Glycerol 3-phosphate <=> 1-Acyl-sn-glycerol 3-phosphate + Orthophosphate (R12241, EC 2.3.1.275). Catalysed by acyl phosphate:glycerol-3-phosphate acyltransferase: plsY (OSH18_16310).
- Phosphatidylserine => 2-Acyl-sn-glycero-3-phosphoserine. Phosphatidylserine + H2O <=> 2-Acyl-sn-glycero-3-phosphoserine + Fatty acid (R04034, EC 3.1.1.32). Catalysed by phospholipase A1/A2: pldA.
- Ethanolamine <=> Acetaldehyde. Ethanolamine <=> Acetaldehyde + Ammonia (R00749, EC 4.3.1.7). Catalysed by ethanolamine ammonia-lyase large subunit: eutB (OSH18_19255); ethanolamine ammonia-lyase small subunit: eutC (OSH18_19260); ethanolamine utilization protein EutA: eutA (OSH18_19250).
- Phosphatidylethanolamine => 1-Acyl-sn-glycero-3-phosphoethanolamine. Phosphatidylethanolamine + H2O <=> 1-Acyl-sn-glycero-3-phosphoethanolamine + Fatty acid (R02053, EC 3.1.1.4). Catalysed by phospholipase A1/A2: pldA.
- sn-Glycero-3-phosphoethanolamine => Ethanolamine + sn-Glycerol 3-phosphate. sn-Glycero-3-phosphoethanolamine + H2O <=> Ethanolamine + sn-Glycerol 3-phosphate (R01470, EC 3.1.4.46). Catalysed by glycerophosphoryl diester phosphodiesterase: glpQ, ugpQ.
- Phosphatidylethanolamine => 2-Acyl-sn-glycero-3-phosphoethanolamine. Phosphatidylethanolamine + H2O <=> 2-Acyl-sn-glycero-3-phosphoethanolamine + Fatty acid (R02054, EC 3.1.1.32). Catalysed by phospholipase A1/A2: pldA.
- 2-Acyl-sn-glycero-3-phosphoethanolamine => Phosphatidylethanolamine. Acyl-[acyl-carrier protein] + 2-Acyl-sn-glycero-3-phosphoethanolamine <=> Acyl-carrier protein + Phosphatidylethanolamine (R04864, EC 2.3.1.40). Catalysed by acyl-[acyl-carrier-protein]-phospholipid O-acyltransferase / long-chain-fatty-acid--[acyl-carrier-protein] ligase: aas (OSH18_17565).
- CDP-diacylglycerol => Phosphatidate. CDP-diacylglycerol + H2O <=> CMP + Phosphatidate (R01797, EC 3.6.1.26). Catalysed by CDP-diacylglycerol pyrophosphatase: cdh (OSH18_13890).
- CDP-diacylglycerol => Phosphatidylglycerophosphate. CDP-diacylglycerol + sn-Glycerol 3-phosphate <=> CMP + Phosphatidylglycerophosphate (R01801, EC 2.7.8.5). Catalysed by CDP-diacylglycerol---glycerol-3-phosphate 3-phosphatidyltransferase: pgsA (OSH18_00985).
- Phosphatidylglycerophosphate => Phosphatidylglycerol. Phosphatidylglycerophosphate + H2O <=> Phosphatidylglycerol + Orthophosphate (R02029, EC 3.1.3.27). Catalysed by phosphatidylglycerophosphatase A: pgpA (OSH18_07395); phosphatidylglycerophosphatase B: pgpB (OSH18_01710); phosphatidylglycerophosphatase C: yfhb (OSH18_18760).
- Phosphatidylglycerol => Cardiolipin. 2 Phosphatidylglycerol <=> Cardiolipin + Glycerol (R07390, EC 2.7.8.-). Catalysed by cardiolipin synthase A/B: cls (OSH18_01545), clsB (OSH18_05770).
- Phosphatidylglycerol => Cardiolipin. Phosphatidylglycerol + Phosphatidylethanolamine <=> Cardiolipin + Ethanolamine (R11062, EC 2.7.8.-). Catalysed by cardiolipin synthase C: clsC (OSH18_04545).

## Other genes on the map
- pldB (OSH18_12495): lysophospholipase L2 [K01048; EC 3.1.1.5]

## Compounds on the reference map, across all species
Acyl-CoA; L-Serine; Acetaldehyde; sn-Glycerol 3-phosphate; Glycerone phosphate; Choline; Phosphatidylcholine; Ethanolamine; CDP-diacylglycerol; CDP-choline; Phosphatidylglycerol; Ethanolamine phosphate; Phosphatidylethanolamine; Phosphatidate; CDP-glycerol; CDP-ethanolamine; Choline phosphate; sn-Glycerol 1-phosphate; 1,2-Diacyl-sn-glycerol; sn-Glycero-3-phosphocholine; 1-Acyl-sn-glycerol 3-phosphate; 1-Phosphatidyl-D-myo-inositol; N-Methylethanolamine phosphate; sn-Glycero-3-phosphoethanolamine; Phosphatidyl-N-methylethanolamine; Acetylcholine; Phosphatidylserine; Acylglycerone phosphate; 1-Acylglycerophosphoinositol; L-Serine-phosphoethanolamine; Phosphatidylglycerophosphate; 2-Acyl-sn-glycerol 3-phosphate; 1-Acyl-sn-glycero-3-phosphocholine; 2-Acyl-sn-glycero-3-phosphocholine; Phosphatidyl-N-dimethylethanolamine; 1-Acyl-sn-glycero-3-phosphoethanolamine; 3-(O-Geranylgeranyl)-sn-glycerol 1-phosphate; 2,3-Bis-(O-geranylgeranyl)-sn-glycerol 1-phosphate; 2-Acyl-sn-glycero-3-phosphoethanolamine; 2-Acyl-sn-glycero-3-phosphoserine; Aminoacyl-phosphatidylglycerol; Cardiolipin; Triethanolamine; Diethanolamine; Phosphodimethylethanolamine; CDP-2,3-bis-(O-geranylgeranyl)-sn-glycerol; 1-Acyl-sn-glycero-3-phosphoserine; 1-Acyl-sn-glycero-3-phosphoglycerol; Monolysocardiolipin; Diacylglycerylhomoserine; Diacylglyceryl-N,N,N-trimethylhomoserine; 2,3-Bis-(O-geranylgeranyl)-sn-glycero-1-phospho-L-serine; 2,3-Bis-(O-phytanyl)-sn-glycerol 1-phosphate; Heptaprenylglyceryl phosphate; Heptaprenylglycerol; Diacetylheptaprenylglycerol

## Modules complete in this genome
- Phosphatidylethanolamine (PE) biosynthesis, PA => PS => PE (M00093)

## Related pathways
- Glycolysis / Gluconeogenesis; Glycine, serine and threonine metabolism; Glycerolipid metabolism; Inositol phosphate metabolism; Ether lipid metabolism; Pyruvate metabolism
